Organism: Arabidopsis thaliana
Source: MapMan bin assignment (MapMan store resource 532)

Genes assigned to this bin (1):
- MURE (ALBINO OR PALE-GREEN 13)

MapMan bin: Cell division > plastid division > plastidic peptidoglycan system > UDP-N-acetylmuramic acid pentapeptide formation > enzyme MurE
Identifier: 13.5.5.2.3
Parent bin: Cell division > plastid division > plastidic peptidoglycan system > UDP-N-acetylmuramic acid pentapeptide formation
